A KEGG organism pathway
Organism: Carbonicoccus zhangzhihongae (Prokaryotes > Bacteria > Actinomycetota > Carbonicoccus)
The steps and any description are KEGG's general ones. This genome's genes are matched to them by orthology.
Only part of this genome's gene assignments is listed here.

Reactions:
  dTMP => dTDP. ATP + dTMP <=> ADP + dTDP (R02094, EC 2.7.4.9). Catalysed by dTMP kinase: tmk (ACQBAR_02545).
  dUMP => dUDP. ATP + dUMP <=> ADP + dUDP (R02098, EC 2.7.4.9). Catalysed by dTMP kinase: tmk.
  dCTP => dUTP. dCTP + H2O <=> dUTP + Ammonia (R02325, EC 3.5.4.13). Catalysed by dCTP deaminase: dcd (ACQBAR_15715).

This pathway is Pyrimidine metabolism - Carbonicoccus zhangzhihongae.
KEGG pathway czn00240
Class: Metabolism > Nucleotide metabolism
